One subsystem of EMBL GEMs Marinomonas aquimarina CECT 5080, a genome-scale metabolic model of Marinomonas aquimarina CECT 5080: 15 reactions and 19 genes.
The model file names no subsystems; reactions are grouped by the subsystem or pathway that their identifiers have in BiGG, VMH, KEGG or MetaCyc, so a group may be only a fragment of its pathway.

- ATP + Alpha-D-Ribose 5-phosphate <=> AMP + H+ + 5-Phospho-alpha-D-ribose 1-diphosphate in the cytosol. Phosphoribosylpyrophosphate synthetase (EC 2.7.6.1), encoded by WP_067209239.1 or WP_067210889.1 or WP_067212531.1.
- ATP + 5-Phospho-alpha-D-ribose 1-diphosphate => Diphosphate + 1-(5-Phosphoribosyl)-ATP in the cytosol. ATP phosphoribosyltransferase (EC 2.4.2.17), encoded by WP_067207315.1.
- H2O + 1-(5-Phosphoribosyl)-ATP => H+ + Diphosphate + 1-(5-Phosphoribosyl)-AMP in the cytosol. Phosphoribosyl-ATP pyrophosphatase (EC 3.6.1.31), encoded by WP_067207482.1 or WP_067212777.1.
- H2O + 1-(5-Phosphoribosyl)-AMP => 1-(5-Phosphoribosyl)-5-[(5-phosphoribosylamino)methylideneamino]imidazole-4-carboxamide in the cytosol. Phosphoribosyl-AMP cyclohydrolase (EC 3.5.4.19), encoded by WP_067207482.1.
- 1-(5-Phosphoribosyl)-5-[(5-phosphoribosylamino)methylideneamino]imidazole-4-carboxamide <=> 5-[(5-phospho-1-deoxyribulos-1-ylamino)methylideneamino]-1-(5-phosphoribosyl)imidazole-4-carboxamide in the cytosol. 1-(5-phosphoribosyl)-5-[(5-phosphoribosylamino)methylideneamino)imidazole-4-carboxamide isomerase (EC 5.3.1.16), encoded by WP_067206785.1.
- L-Glutamine + 5-[(5-phospho-1-deoxyribulos-1-ylamino)methylideneamino]-1-(5-phosphoribosyl)imidazole-4-carboxamide => 5-Amino-1-(5-Phospho-D-ribosyl)imidazole-4-carboxamide + D-erythro-1-(Imidazol-4-yl)glycerol 3-phosphate + L-Glutamate + H+ in the cytosol. Imidazole-glycerol-3-phosphate synthase (EC 4.1.3.-), encoded by WP_067212742.1 and WP_067212746.1.
- D-erythro-1-(Imidazol-4-yl)glycerol 3-phosphate => H2O + 3-(Imidazol-4-yl)-2-oxopropyl phosphate in the cytosol. Imidazoleglycerol-phosphate dehydratase (EC 4.2.1.19), encoded by WP_067212739.1.
- L-Glutamate + 3-(Imidazol-4-yl)-2-oxopropyl phosphate => 2-Oxoglutarate + L-Histidinol phosphate in the cytosol. Histidinol-phosphate transaminase (EC 2.6.1.9), encoded by WP_067209879.1.
- H2O + L-Histidinol phosphate => L-Histidinol + Phosphate in the cytosol. Histidinol-phosphatase (EC 3.1.3.15), encoded by WP_067206130.1 or WP_082861092.1.
- H2O + L-Histidinol + 2 Nicotinamide adenine dinucleotide => 3 H+ + L-Histidine + 2 Nicotinamide adenine dinucleotide - reduced in the cytosol. Histidinol dehydrogenase (EC 1.1.1.23), encoded by WP_067207318.1.
- L-Histidine => Ammonium + Urocanate in the cytosol. Histidase r (EC 4.3.1.3), encoded by WP_067211128.1.
- H2O + Urocanate => 4-Imidazolone-5-propanoate in the cytosol. Urocanase (EC 4.2.1.49), encoded by WP_067210903.1.
- H2O + 4-Imidazolone-5-propanoate => H+ + N-Formimidoyl-L-glutamate in the cytosol. Imidazolonepropionase (EC 3.5.2.7), encoded by WP_067210906.1.
- 2 H+ + H2O + N-Formimidoyl-L-glutamate => Ammonia + N-Formyl-L-glutamate in the cytosol. FORGLUIH (EC 3.5.3.13), encoded by WP_067210899.1.
- H2O + N-Formyl-L-glutamate => Formate + L-Glutamate + 2 H+ in the cytosol. N-Formyl-L-glutamate amidohydrolase (EC 3.5.1.68), encoded by WP_067211131.1.

Subsystem: Histidine metabolism